Organism: Gordonia aichiensis NBRC 108223. Proteins placed by automatic annotation (unreviewed entries).

Sub-pathway: L-glutamate 5-semialdehyde from L-glutamate
Step 2 of 2: glutamate-5-semialdehyde dehydrogenase (EC 1.2.1.41). Genes: proA (GOACH_58_00160, L7KT81)
  L-glutamate 5-semialdehyde + phosphate + NADP(+) = L-glutamyl 5-phosphate + NADPH + H(+) [RHEA:19541]

Sub-pathway: L-proline from L-glutamate 5-semialdehyde
Step 1 of 1: pyrroline-5-carboxylate reductase (EC 1.5.1.2). Genes: proC (GOACH_02_00500, L7KEF4)
  L-proline + NAD(+) = (S)-1-pyrroline-5-carboxylate + NADH + 2 H(+) [RHEA:14105]
  L-proline + NADP(+) = (S)-1-pyrroline-5-carboxylate + NADPH + 2 H(+) [RHEA:14109]

Not placed at a step:
Other members. Genes: GOACH_10_00570 (L7KKG5)

Pathway: L-proline biosynthesis (amino-acid biosynthesis) in Gordonia aichiensis NBRC 108223.
